Pentose phosphate pathway in Streptomyces nodosus

Class: Carbohydrate degradation. Proteins placed by automatic annotation (unreviewed entries).

Sub-pathway: D-glyceraldehyde 3-phosphate and beta-D-fructose 6-phosphate from D-ribose 5-phosphate and D-xylulose 5-phosphate (non-oxidative stage)
Step 2 of 3: transaldolase (EC 2.2.1.2). Genes: tal (SNOD_08995, A0A0B5DJN7)
  D-sedoheptulose 7-phosphate + D-glyceraldehyde 3-phosphate = D-erythrose 4-phosphate + beta-D-fructose 6-phosphate [RHEA:17053]

Sub-pathway: D-ribulose 5-phosphate from D-glucose 6-phosphate (oxidative stage)
Step 1 of 3: glucose-6-phosphate dehydrogenase (NADP(+)) (EC 1.1.1.49); glucose-6-phosphate dehydrogenase [NAD(P)(+)] (EC 1.1.1.363). Genes: zwf (SNOD_03685, A0A0B5DFM1), zwf (SNOD_28300, A0A0B5DQ92)
  D-glucose 6-phosphate + NADP(+) = 6-phospho-D-glucono-1,5-lactone + NADPH + H(+) [RHEA:15841]
Step 2 of 3: 6-phosphogluconolactonase (EC 3.1.1.31). Genes: pgl (SNOD_09010, A0A0B5DA69)
  6-phospho-D-glucono-1,5-lactone + H2O = 6-phospho-D-gluconate + H(+) [RHEA:12556]
Step 3 of 3: phosphogluconate dehydrogenase (NADP(+)-dependent, decarboxylating) (EC 1.1.1.44). Genes: SNOD_05105 (A0A0B5D8B8), SNOD_29860 (A0A0B5DSZ4)
  6-phospho-D-gluconate + NADP(+) = D-ribulose 5-phosphate + CO2 + NADPH [RHEA:10116]
